L-threonine biosynthesis in Denitrovibrio acetiphilus DSM 12809

Class: Amino-acid biosynthesis. Proteins placed by automatic annotation (unreviewed entries).

Sub-pathway: L-threonine from L-aspartate
Step 1 of 5: aspartate kinase (EC 2.7.2.4). Genes: Dacet_1417 (D4H838)
  L-aspartate + ATP = 4-phospho-L-aspartate + ADP [RHEA:23776]
Step 2 of 5: aspartate-semialdehyde dehydrogenase (EC 1.2.1.11). Genes: asd (Dacet_1719, D4H0H0)
  L-aspartate 4-semialdehyde + phosphate + NADP(+) = 4-phospho-L-aspartate + NADPH + H(+) [RHEA:24284]
Step 3 of 5: homoserine dehydrogenase (EC 1.1.1.3). Genes: Dacet_1419 (D4H840)
  L-homoserine + NADP(+) = L-aspartate 4-semialdehyde + NADPH + H(+) [RHEA:15761]
Step 5 of 5: threonine synthase (EC 4.2.3.1). Genes: Dacet_2455 (D4H487)
  O-phospho-L-homoserine + H2O = L-threonine + phosphate [RHEA:10840]
